Organism: Secale cereale
Source: MapMan bin assignment (PLAZA 5.0)

Genes assigned to this bin (3):
- GWHGASIY008424
- GWHGASIY008418
- GWHGASIY008427

MapMan bin: Protein biosynthesis > ribosome biogenesis > small ribosomal subunit (SSU) > SSU processome > pre-40S ribosomal subunit nuclear assembly > UtpB module > assembly factor (UTP6)
Identifier: 17.1.3.2.1.3.6
Parent bin: Protein biosynthesis > ribosome biogenesis > small ribosomal subunit (SSU) > SSU processome > pre-40S ribosomal subunit nuclear assembly > UtpB module
